Fatty Acid Degradation in Pseudonocardia thermophila DSM 43832
Subsystem of EMBL GEMs Pseudonocardia thermophila DSM 43832, a genome-scale metabolic model of Pseudonocardia thermophila DSM 43832. It holds 3 reactions and 9 genes.
The model file names no subsystems; reactions are grouped by the subsystem or pathway that their identifiers have in BiGG, VMH, KEGG or MetaCyc, so a group may be only a fragment of its pathway.

reaction | equation | compartment | EC | gene rule | PMID
Acyl-CoA dehydrogenase (butanoyl-CoA) | Crotonoyl-CoA + H+ + NADH -> Butanoyl-CoA + NAD+ | cytosol | 1.3.99.2 | WP_073457245.1 or WP_073457630.1 or WP_073457913.1 or WP_084754853.1 | -
Acyl-CoA dehydrogenase (hexanoyl-CoA) | H+ + Trans-Hex-2-enoyl-CoA + NADH -> Hexanoyl-CoA (n-C6:0CoA) + NAD+ | cytosol | 1.3.1.44 | WP_073457245.1 or WP_073457630.1 or WP_073457913.1 | -
Fatty acid  CoA ligase  tetradecanoate | ATP + CoA + Tetradecanoate (n-C14:0) -> AMP + Diphosphate + Tetradecanoyl-CoA (n-C14:0CoA) | cytosol | - | WP_073456420.1 or WP_073456549.1 or WP_073456619.1 or WP_073457785.1 or WP_073459287.1 | -